Organism: Drosophila melanogaster

Inferred computationally, by protein orthology, from the curated human pathway; names of forms and residue numbers follow that pathway's proteins.

Steps in order:

Step 1: Cholest-5-ene-3beta,7alpha,27-triol + NAD+ => 4-cholesten-7alpha,27-diol-3-one +NADH + H+
NAD [cytosol] + 7alpha,26-dihydroxycholesterol [endoplasmic reticulum membrane] => 4CHOL7a,27DONE [endoplasmic reticulum membrane] + NADH [cytosol] + H+ [cytosol]
Enzyme or catalyst: HSD3B7 (CG7724) [endoplasmic reticulum membrane], 3-beta-hydroxy-Delta5-steroid dehydrogenase (NAD+) activity (EC 1.1.1.145)
Where:
  4CHOL7a,27DONE = 7alpha,26-dihydroxycholest-4-en-3-one
References, PMID: 11067870, 12679481
Leads to: step 2

Step 2: 4-cholesten-7alpha,27-diol-3-one is reduced to 5beta-cholestan-7alpha,27-diol-3-one
NADPH [cytosol] + 4CHOL7a,27DONE [endoplasmic reticulum membrane] + H+ [cytosol] => 5beta-cholestan-7alpha,27-diol-3-one [cytosol] + NADP+ [cytosol]
Enzyme or catalyst: Homologues of AKR1D1 [cytosol], alcohol dehydrogenase (NADP+) activity (EC 1.1.1.2)
Where:
  5beta-cholestan-7alpha,27-diol-3-one = 7alpha,26-dihydroxy-5beta-cholestan-3-one
  Homologues of AKR1D1 = any of AKR1D1 (Akr1B), AKR1D1 (CG2767), AKR1D1 (CG6083)
References, PMID: 12543708, 7508385
Leads to: step 3

Step 3: 5beta-cholestan-7alpha,27-diol-3-one is reduced to 5beta-cholestan-3alpha,7alpha,27-triol
NADPH + 5beta-cholestan-7alpha,27-diol-3-one + H+ => 5beta-cholestan-3alpha,7alpha,26-triol + NADP+
Compartment: cytosol
Enzyme or catalyst: Homologues of AKR1C4, alcohol dehydrogenase (NADP+) activity (EC 1.1.1.2)
Where:
  5beta-cholestan-3alpha,7alpha,26-triol = 5beta-cholestane-3alpha,7alpha,26-triol
  Homologues of AKR1C4 = any of AKR1C4 (Akr1B), AKR1C4 (CG2767), AKR1C4 (CG6083)
References, PMID: 11158055, 12543708

Step 4: 4-cholesten-7alpha,12alpha,27-triol-3-one is reduced to 5beta-cholestan-7alpha,12alpha,27-triol-3-one
NADPH [cytosol] + 4CHOL7a,12a,27TONE [endoplasmic reticulum membrane] + H+ [cytosol] => NADP+ [cytosol] + 5beta-cholestan-7alpha,12alpha,27-triol-3-one [cytosol]
Enzyme or catalyst: Homologues of AKR1D1 [cytosol], alcohol dehydrogenase (NADP+) activity (EC 1.1.1.2)
Where:
  4CHOL7a,12a,27TONE = 7alpha,12alpha,26-trihydroxycholest-4-en-3-one
  5beta-cholestan-7alpha,12alpha,27-triol-3-one = 7alpha,12alpha,26-trihydroxy-5beta-cholestan-3-one
References, PMID: 12543708, 7508385
Leads to: step 5

Step 5: 5Beta-cholestan-7alpha,12alpha,27-triol-3-one is reduced to 5beta-cholestan-3alpha,7alpha,12alpha,27-tetrol
NADPH + 5beta-cholestan-7alpha,12alpha,27-triol-3-one + H+ => 5beta-cholestan-3alpha,7alpha,12alpha,27-tetrol + NADP+
Compartment: cytosol
Enzyme or catalyst: Homologues of AKR1C4, alcohol dehydrogenase (NADP+) activity (EC 1.1.1.2)
Where:
  5beta-cholestan-3alpha,7alpha,12alpha,27-tetrol = 5beta-cholestane-3alpha,7alpha,12alpha,26-tetrol
References, PMID: 11158055, 12543708

Members (4): Akr1B, CG2767, CG6083, CG7724

Pathway: Synthesis of bile acids and bile salts via 27-hydroxycholesterol
Reactome R-DME-193807; GO: bile acid biosynthetic process (GO:0006699)

Parent pathway: Synthesis of bile acids and bile salts

References, PMID: 10428977, 11969205, 12543708, 8078928